A KEGG organism pathway
Organism: Oxalobacter vibrioformis (Prokaryotes > Bacteria > Betaproteobacteria > Oxalobacter)
Genes are placed on KEGG's reference pathway by orthology. The organism may not use every step.
Only part of this genome's gene assignments is listed here.

Reaction sequence 1:
(1) Pyruvate + Thiamin diphosphate => 2-(alpha-Hydroxyethyl)thiamine diphosphate. Pyruvate + Thiamin diphosphate <=> 2-(alpha-Hydroxyethyl)thiamine diphosphate + CO2 (R00014, EC 1.2.4.1). Catalysed by pyruvate dehydrogenase E1 component: aceE (NB640_05500).
(2) 2-(alpha-Hydroxyethyl)thiamine diphosphate + Enzyme N6-(lipoyl)lysine <=> [Dihydrolipoyllysine-residue acetyltransferase] S-acetyldihydrolipoyllysine + Thiamin diphosphate (R03270, EC 1.2.4.1). Catalysed by pyruvate dehydrogenase E1 component: aceE.
(3) [Dihydrolipoyllysine-residue acetyltransferase] S-acetyldihydrolipoyllysine <=> Acetyl-CoA + Enzyme N6-(dihydrolipoyl)lysine. Acetyl-CoA + Enzyme N6-(dihydrolipoyl)lysine <=> CoA + [Dihydrolipoyllysine-residue acetyltransferase] S-acetyldihydrolipoyllysine (R02569, EC 2.3.1.12). Catalysed by pyruvate dehydrogenase E2 component (dihydrolipoyllysine-residue acetyltransferase): NB640_05495.
- Alternative to steps 1-3: Pyruvate => Acetyl-CoA. Pyruvate + CoA + NAD+ <=> Acetyl-CoA + CO2 + NADH + H+ (R00209, EC 1.2.1.104). Catalysed by pyruvate dehydrogenase E1 component: aceE; dihydrolipoyl dehydrogenase: lpdA (NB640_05490), lpdA (NB640_11200); pyruvate dehydrogenase E2 component (dihydrolipoyllysine-residue acetyltransferase): NB640_05495.
(4) Enzyme N6-(dihydrolipoyl)lysine <=> Enzyme N6-(lipoyl)lysine. Enzyme N6-(dihydrolipoyl)lysine + NAD+ <=> Enzyme N6-(lipoyl)lysine + NADH + H+ (R07618, EC 1.8.1.4). Catalysed by dihydrolipoyl dehydrogenase: lpdA.

Further reactions:
- Phosphoenolpyruvate => Oxaloacetate. Orthophosphate + Oxaloacetate <=> H2O + Phosphoenolpyruvate + CO2 (R00345, EC 4.1.1.31). Catalysed by phosphoenolpyruvate carboxylase: ppc (NB640_09870).
- Acetyl phosphate <=> Acetate. ATP + Acetate <=> ADP + Acetyl phosphate (R00315, EC 2.7.2.1). Catalysed by acetate kinase: NB640_04620.
- Pyruvate <=> Phosphoenolpyruvate. ATP + Pyruvate + H2O <=> AMP + Phosphoenolpyruvate + Orthophosphate (R00199, EC 2.7.9.2). Catalysed by pyruvate, water dikinase: ppsA (NB640_02355).
- Phosphoenolpyruvate => Pyruvate. ATP + Pyruvate <=> ADP + Phosphoenolpyruvate (R00200, EC 2.7.1.40). Catalysed by pyruvate kinase: pyk (NB640_06135).
- Pyruvate => Acetyl phosphate. Pyruvate + Orthophosphate + Oxygen <=> Acetyl phosphate + Hydrogen peroxide + CO2 (R00207, EC 1.2.3.3). Catalysed by pyruvate oxidase: spxB (NB640_11225).
- Acetyl-CoA + Formate <=> Pyruvate. Acetyl-CoA + Formate <=> CoA + Pyruvate (R00212, EC 2.3.1.54). Catalysed by formate C-acetyltransferase: pflB (NB640_01560).
- Acetyl-CoA => (S)-Malate. (S)-Malate + CoA <=> Acetyl-CoA + H2O + Glyoxylate (R00472, EC 2.3.3.9). Catalysed by malate synthase: NB640_01605.
- Pyruvate => Oxaloacetate. ATP + Pyruvate + HCO3- <=> ADP + Orthophosphate + Oxaloacetate (R00344, EC 6.4.1.1). Catalysed by pyruvate carboxylase: NB640_04290.
- Acetate <=> Acetyl-CoA. Succinyl-CoA + Acetate <=> Acetyl-CoA + Succinate (R10343, EC 2.8.3.18). Catalysed by succinyl-CoA:acetate CoA-transferase: NB640_00480.
- Acetyl-CoA => Malonyl-CoA. ATP + Acetyl-CoA + HCO3- <=> ADP + Orthophosphate + Malonyl-CoA (R00742, EC 6.4.1.2). Catalysed by acetyl-CoA carboxylase, biotin carboxylase subunit: accC (NB640_05305); acetyl-CoA carboxylase carboxyl transferase subunit alpha: NB640_09400; acetyl-CoA carboxylase carboxyl transferase subunit beta: accD (NB640_03885); acetyl-CoA carboxylase biotin carboxyl carrier protein: accB (NB640_05300).
- Acetyl-CoA => alpha-Isopropylmalate. alpha-Isopropylmalate + CoA <=> Acetyl-CoA + 3-Methyl-2-oxobutanoic acid + H2O (R01213, EC 2.3.3.13). Catalysed by 2-isopropylmalate synthase: NB640_09040.
- Phosphoenolpyruvate => Pyruvate. Nucleoside triphosphate + Pyruvate <=> NDP + Phosphoenolpyruvate (R02320, EC 2.7.1.40). Catalysed by pyruvate kinase: pyk.
- (S)-Malate <=> Fumarate. (S)-Malate <=> Fumarate + H2O (R01082, EC 4.2.1.2). Catalysed by fumarate hydratase, class I: NB640_02320.
- Acetaldehyde <=> Acetyl-CoA. Acetaldehyde + CoA + NAD+ <=> Acetyl-CoA + NADH + H+ (R00228, EC 1.2.1.10). Catalysed by acetaldehyde dehydrogenase / alcohol dehydrogenase: adhE (NB640_12855).
- Acetaldehyde <=> Acetate. Acetaldehyde + NAD+ + H2O <=> Acetate + NADH + H+ (R00710, EC 1.2.1.3). Catalysed by aldehyde dehydrogenase (NAD+): NB640_08685; alcohol / (R,R)-butanediol / aldehyde dehydrogenase: NB640_01130.
- Ethanol <=> Acetaldehyde. Ethanol + NAD+ <=> Acetaldehyde + NADH + H+ (R00754, EC 1.1.1.1). Catalysed by alcohol dehydrogenase: NB640_02215; acetaldehyde dehydrogenase / alcohol dehydrogenase: adhE; alcohol dehydrogenase, propanol-preferring: adhP (NB640_02270); alcohol / (R,R)-butanediol / aldehyde dehydrogenase: NB640_01130.
- (R)-S-Lactoylglutathione => (R)-Lactate. (R)-S-Lactoylglutathione + H2O <=> Glutathione + (R)-Lactate (R01736, EC 3.1.2.6). Catalysed by hydroxyacylglutathione hydrolase: gloB (NB640_03120), NB640_06640.
- (R)-Lactaldehyde <=> Methylglyoxal. (R)-Lactaldehyde + NAD+ <=> Methylglyoxal + NADH + H+ (R02527, EC 1.1.1.79). Catalysed by glyoxylate/hydroxypyruvate reductase: NB640_05550.
- (R)-S-Lactoylglutathione <=> Methylglyoxal. (R)-S-Lactoylglutathione <=> Glutathione + Methylglyoxal (R02530, EC 4.4.1.5). Catalysed by lactoylglutathione lyase: gloA (NB640_00230).

Name of this pathway: Pyruvate metabolism - Oxalobacter vibrioformis
KEGG pathway ovb00620
Class: Metabolism > Carbohydrate metabolism

Modules complete in this genome:
- Pyruvate oxidation, pyruvate => acetyl-CoA (M00307)
